One subsystem of EMBL GEMs Streptomyces aidingensis CGMCC 4 5739, a genome-scale metabolic model of Streptomyces aidingensis CGMCC 4 5739: 4 reactions and 2 genes.
The model file names no subsystems; reactions are grouped by the subsystem or pathway that their identifiers have in BiGG, VMH, KEGG or MetaCyc, so a group may be only a fragment of its pathway.

1. Benzoylsuccinyl-CoA thiolase
   CoA + 4 H+ + O-Succinylbenzoyl-CoA ⇌ Succinyl-CoA + Benzoyl-CoA  (cytosol)

2. Succinyl:benzoate CoA transferase
   4 H+ + Succinyl-CoA + Benzoate ⇌ Succinate + Benzoyl-CoA  (cytosol)
   Genes: WP_093837899.1

3. Benzaldehyde dehydrogenase, EC 1.2.1.29
   H2O + NAD+ + Benzaldehyde → 2 H+ + NADH + Benzoate  (cytosol)
   Genes: WP_093840416.1

4. VNDH 2, EC 1.2.1.64
   H2O + NAD+ + 4-Hydroxybenzaldehyde → 4-Hydroxybenzoate + 2 H+ + NADH  (cytosol)
   Genes: WP_093840416.1

Genes: WP_093840416.1, WP_093837899.1

Subsystem: Aromatic Compound degradation